AGORA2 Lactobacillus apodemi DSM 16634 JCM 16172: Transport, extracellular
Organism: Lactobacillus apodemi DSM 16634 JCM 16172
134 reactions and 89 genes.
Reactions are grouped by the subsystem they have in other AGORA2 strains.

- meso-2,6-Diaminoheptanedioate [extracellular] + proton [extracellular] <-> meso-2,6-Diaminoheptanedioate [cytoplasm] + proton [cytoplasm]. meso-2,6-Diaminoheptanedioate transport via proton symport, reversible, no gene assigned.
- 4-hydroxybenzoate [extracellular] + proton [extracellular] <-> 4-hydroxybenzoate [cytoplasm] + proton [cytoplasm]. 4-Hydroxybenzoate transport via proton symport, no gene assigned.
- Acetaldehyde [extracellular] <-> Acetaldehyde [cytoplasm]. Acetaldehyde Reversible Transport, no gene assigned.
- N-acetyl-D-glucosamine [extracellular] + proton [extracellular] -> N-acetyl-D-glucosamine [cytoplasm] + proton [cytoplasm]. N-acetylglucosamine transport via proton symport irreversible, no gene assigned.
- N-acetyl-D-glucosamine [extracellular] + Phosphoenolpyruvate [cytoplasm] -> N-acetyl-D-glucosamine 6-phosphate(2-) [cytoplasm] + Pyruvate [cytoplasm]. N-Acetyl-D-glucosamine transport via PEP:Pyr PTS (EC 2.7.1.69), encoded by unknown genes and FC32_RS03340 and unknown gene.
- Acetate [extracellular] <-> Acetate [cytoplasm]. acetate transporter, no gene assigned.
- L-alanyl-L-aspartate [extracellular] + ATP [cytoplasm] + Water [cytoplasm] -> ADP [cytoplasm] + L-alanyl-L-aspartate [cytoplasm] + proton [cytoplasm] + hydrogenphosphate [cytoplasm]. L-alanyl-L-aspartate transport via ABC system, encoded by FC32_RS01355 or FC32_RS01070 or FC32_RS01345 or FC32_RS01060 or FC32_RS01075 or FC32_RS01350 or FC32_RS01050 or FC32_RS06410 or FC32_RS06415 or FC32_RS01335 or FC32_RS01290 or FC32_RS07245.
- L-alanyl-L-glutamine [extracellular] + ATP [cytoplasm] + Water [cytoplasm] -> ADP [cytoplasm] + L-alanyl-L-glutamine [cytoplasm] + proton [cytoplasm] + hydrogenphosphate [cytoplasm]. L-alanyl-L-glutamine transport via ABC system, encoded by FC32_RS01355 or FC32_RS01070 or FC32_RS01345 or FC32_RS01060 or FC32_RS01075 or FC32_RS01350 or FC32_RS06410 or FC32_RS01050 or FC32_RS06415 or FC32_RS01335 or FC32_RS07245 or FC32_RS01290.
- L-alanyl-L-glutamate [extracellular] + ATP [cytoplasm] + Water [cytoplasm] -> ADP [cytoplasm] + L-alanyl-L-glutamate [cytoplasm] + proton [cytoplasm] + hydrogenphosphate [cytoplasm]. L-alanyl-L-glutamate transport via ABC system, encoded by FC32_RS01355 or FC32_RS01070 or FC32_RS01345 or FC32_RS01060 or FC32_RS01075 or FC32_RS01350 or FC32_RS07245 or FC32_RS01290 or FC32_RS01335 or FC32_RS06415 or FC32_RS01050 or FC32_RS06410.
- L-alanylglycine [extracellular] + ATP [cytoplasm] + Water [cytoplasm] -> ADP [cytoplasm] + L-alanylglycine [cytoplasm] + proton [cytoplasm] + hydrogenphosphate [cytoplasm]. L-alanylglycine transport via ABC system, encoded by FC32_RS01070 or FC32_RS01355 or FC32_RS01060 or FC32_RS01345 or FC32_RS01075 or FC32_RS01350 or FC32_RS06415 or FC32_RS01335 or FC32_RS06410 or FC32_RS01050 or FC32_RS07245 or FC32_RS01290.
- L-alanyl-L-histidine [extracellular] + ATP [cytoplasm] + Water [cytoplasm] -> ADP [cytoplasm] + L-alanyl-L-histidine [cytoplasm] + proton [cytoplasm] + hydrogenphosphate [cytoplasm]. L-alanyl-L-histidine transport via ABC system, encoded by FC32_RS01355 or FC32_RS01070 or FC32_RS01060 or FC32_RS01345 or FC32_RS01350 or FC32_RS01075 or FC32_RS01290 or FC32_RS07245 or FC32_RS01335 or FC32_RS06415 or FC32_RS06410 or FC32_RS01050.
- L-alanyl-L-leucine [extracellular] + ATP [cytoplasm] + Water [cytoplasm] -> ADP [cytoplasm] + L-alanyl-L-leucine [cytoplasm] + proton [cytoplasm] + hydrogenphosphate [cytoplasm]. L-alanyl-L-leucine transport via ABC system, encoded by FC32_RS01355 or FC32_RS01070 or FC32_RS01060 or FC32_RS01345 or FC32_RS01350 or FC32_RS01075 or FC32_RS06410 or FC32_RS01050 or FC32_RS06415 or FC32_RS01335 or FC32_RS01290 or FC32_RS07245.
- L-alanyl-L-threonine [extracellular] + ATP [cytoplasm] + Water [cytoplasm] -> ADP [cytoplasm] + L-alanyl-L-threonine [cytoplasm] + proton [cytoplasm] + hydrogenphosphate [cytoplasm]. L-alanyl-L-threonine transport via ABC system, encoded by FC32_RS01070 or FC32_RS01355 or FC32_RS01345 or FC32_RS01060 or FC32_RS01350 or FC32_RS01075 or FC32_RS01290 or FC32_RS07245 or FC32_RS01050 or FC32_RS06410 or FC32_RS01335 or FC32_RS06415.
- Arbutin [extracellular] + Phosphoenolpyruvate [cytoplasm] -> Arbutin 6-phosphate [cytoplasm] + Pyruvate [cytoplasm]. arbutin transport via PEP:Pyr PTS, encoded by unknown gene and FC32_RS01730 and FC32_RS01730 and FC32_RS01730 and FC32_RS03340.
- L-arginine [extracellular] + proton [extracellular] -> L-arginine [cytoplasm] + proton [cytoplasm]. L arginine transport in via proton symport, no gene assigned.
- Arsenobetaine [extracellular] + ATP [cytoplasm] + Water [cytoplasm] -> ADP [cytoplasm] + Arsenobetaine [cytoplasm] + proton [cytoplasm] + hydrogenphosphate [cytoplasm]. arsenobetaine transport in via ABC system, encoded by unknown gene and FC32_RS04580 and FC32_RS04575.
- ATP [cytoplasm] + Biotin [extracellular] + Water [cytoplasm] -> ADP [cytoplasm] + Biotin [cytoplasm] + proton [cytoplasm] + hydrogenphosphate [cytoplasm]. Biotin transport via ABC system, encoded by FC32_RS08115.
- ATP [cytoplasm] + butanesulfonate [extracellular] + Water [cytoplasm] -> ADP [cytoplasm] + butanesulfonate [cytoplasm] + proton [cytoplasm] + hydrogenphosphate [cytoplasm]. butanesulfonate transport via ABC system, encoded by FC32_RS01150 and FC32_RS01140 and FC32_RS01145.
- calcium(2+) [extracellular] + proton [cytoplasm] -> calcium(2+) [cytoplasm] + proton [extracellular]. Calcium transport via proton antiport, irreversible, no gene assigned.
- ATP [cytoplasm] + Cadmium [cytoplasm] + Water [cytoplasm] -> ADP [cytoplasm] + Cadmium [extracellular] + proton [cytoplasm] + hydrogenphosphate [cytoplasm]. cadmium transport out via ABC system (EC 3.6.3.3, 3.6.3.46), encoded by FC32_RS00875 or FC32_RS00120 or FC32_RS01925 or FC32_RS03900.
- cellobiose [extracellular] + Phosphoenolpyruvate [cytoplasm] -> 6-Phospho-beta-D-glucosyl-(1,4)-D-glucose [cytoplasm] + Pyruvate [cytoplasm]. cellobiose transport via PEPPyr PTS, encoded by (FC32_RS06845 and (FC32_RS06855 or FC32_RS01375)) or FC32_RS06840.
- ATP [cytoplasm] + L-cysteinylglycine [extracellular] + Water [cytoplasm] -> ADP [cytoplasm] + L-cysteinylglycine [cytoplasm] + proton [cytoplasm] + hydrogenphosphate [cytoplasm]. L-cysteinylglycine transport via ABC system, encoded by FC32_RS01070 or FC32_RS01355 or FC32_RS01345 or FC32_RS01060 or FC32_RS01350 or FC32_RS01075 or FC32_RS01290 or FC32_RS07245 or FC32_RS06410 or FC32_RS01050 or FC32_RS01335 or FC32_RS06415.
- Carbon dioxide [extracellular] <-> Carbon dioxide [cytoplasm]. CO2 Transporter via Diffusion, no gene assigned.
- Co2+ [cytoplasm] <-> Co2+ [extracellular]. cobalt transport in/out via permease (no H+), no gene assigned.
- ATP [cytoplasm] + crotonobetaine [extracellular] + Water [cytoplasm] -> ADP [cytoplasm] + crotonobetaine [cytoplasm] + proton [cytoplasm] + hydrogenphosphate [cytoplasm]. Crotono-betaine ABC transport, encoded by FC32_RS04575 and FC32_RS04580 and unknown gene.
- Diacetyl [cytoplasm] + proton [extracellular] -> Diacetyl [extracellular] + proton [cytoplasm]. diacetyl transport out via proton antiport, no gene assigned.
- D-alanine [extracellular] + proton [extracellular] <-> D-alanine [cytoplasm] + proton [cytoplasm]. D-Alanine Transport via Proton Symport, encoded by FC32_RS10185 or FC32_RS02630 or (unknown gene and (FC32_RS10185 or FC32_RS02630)).
- ATP [cytoplasm] + Dextrin [extracellular] + Water [cytoplasm] -> ADP [cytoplasm] + Dextrin [cytoplasm] + proton [cytoplasm] + hydrogenphosphate [cytoplasm]. Dextrin uptake via ABC transporter, no gene assigned.
- ATP [cytoplasm] + 2-deoxy-D-ribose [extracellular] + Water [cytoplasm] -> ADP [cytoplasm] + 2-deoxy-D-ribose [cytoplasm] + proton [cytoplasm] + hydrogenphosphate [cytoplasm]. Deoxyribose transport via ABC system, encoded by FC32_RS00770 and unknown genes.
- proton [extracellular] + D-serine [extracellular] <-> proton [cytoplasm] + D-serine [cytoplasm]. d_Serine transport via proton symport, encoded by FC32_RS02630 or FC32_RS10185.
- proton [extracellular] + D-lactate [extracellular] <-> proton [cytoplasm] + D-lactate [cytoplasm]. D-Lactate Transport via Proton Symport, no gene assigned.
- ATP [cytoplasm] + ethanesulfonate [extracellular] + Water [cytoplasm] -> ADP [cytoplasm] + ethanesulfonate [cytoplasm] + proton [cytoplasm] + hydrogenphosphate [cytoplasm]. ethanesulfonate transport via ABC system, encoded by FC32_RS01150 and FC32_RS01140 and FC32_RS01145.
- Ethanol [extracellular] + proton [extracellular] <-> Ethanol [cytoplasm] + proton [cytoplasm]. ethanol reversible transport via proton symport, no gene assigned.
- ATP [cytoplasm] + Fe2+ [extracellular] + Water [cytoplasm] -> ADP [cytoplasm] + Fe2+ [cytoplasm] + proton [cytoplasm] + hydrogenphosphate [cytoplasm]. iron (II) transport via ABC system, encoded by FC32_RS02910.
- ATP [cytoplasm] + Fe3+ [extracellular] + Water [cytoplasm] -> ADP [cytoplasm] + Fe3+ [cytoplasm] + proton [cytoplasm] + hydrogenphosphate [cytoplasm]. iron (III) transport via ABC system (EC 3.6.3.30), no gene assigned.
- Folate [extracellular] + proton [extracellular] <-> Folate [cytoplasm] + proton [cytoplasm]. Folate Transport via Proton Symport, no gene assigned.
- Formate [extracellular] <-> Formate [cytoplasm]. formate transport via diffusion, no gene assigned.
- D-Fructose [extracellular] + Phosphoenolpyruvate [cytoplasm] -> D-Fructose 1-phosphate [cytoplasm] + Pyruvate [cytoplasm]. D-fructose transport via PEP:Pyr PTS, encoded by FC32_RS00215 and FC32_RS00215 and FC32_RS03340 and FC32_RS00215 and unknown gene.
- galactitol [extracellular] + Phosphoenolpyruvate [cytoplasm] -> Galactitol 1-phosphate [cytoplasm] + Pyruvate [cytoplasm]. Galactitol transport via PEP:Pyr PTS, encoded by (FC32_RS07745 or FC32_RS03995) and FC32_RS03340 and FC32_RS07735 and unknown genes.
- ATP [cytoplasm] + D-Galactose [extracellular] + Water [cytoplasm] -> ADP [cytoplasm] + D-Galactose [cytoplasm] + proton [cytoplasm] + hydrogenphosphate [cytoplasm]. D-galactose transport via ABC system (EC 3.6.3.17), no gene assigned.
- D-Glucosamine [extracellular] + Phosphoenolpyruvate [cytoplasm] -> D-Glucosamine 6-phosphate [cytoplasm] + Pyruvate [cytoplasm]. D-glucosamine transport via PEP:Pyr PTS, encoded by FC32_RS03340 and unknown gene.
- ATP [cytoplasm] + gamma-butyrobetaine [extracellular] + Water [cytoplasm] -> ADP [cytoplasm] + gamma-butyrobetaine [cytoplasm] + proton [cytoplasm] + hydrogenphosphate [cytoplasm]. gbbtn[c] ABC transport, encoded by unknown gene and FC32_RS04575 and FC32_RS04580.
- ATP [cytoplasm] + D-glucose [extracellular] + Water [cytoplasm] -> ADP [cytoplasm] + D-glucose [cytoplasm] + proton [cytoplasm] + hydrogenphosphate [cytoplasm]. D-glucose transport via ABC system (EC 3.6.3.17), no gene assigned.
- D-glucose [extracellular] + Phosphoenolpyruvate [cytoplasm] -> D-Glucose 6-phosphate [cytoplasm] + Pyruvate [cytoplasm]. D-glucose transport via PEP:Pyr PTS, encoded by (FC32_RS03340 and unknown genes or (FC32_RS02585 and FC32_RS02585).
- ATP [cytoplasm] + L-glutamine [extracellular] + Water [cytoplasm] -> ADP [cytoplasm] + L-glutamine [cytoplasm] + proton [cytoplasm] + hydrogenphosphate [cytoplasm]. L-glutamine transport via ABC system (EC 3.6.3.21), encoded by (FC32_RS00295 or FC32_RS09840) and unknown genes.
- L-glutamate [extracellular] + proton [extracellular] <-> L-glutamate [cytoplasm] + proton [cytoplasm]. L-glutamate transport via proton symport, reversible, encoded by FC32_RS08235.
- ATP [cytoplasm] + Glycyl-L-asparagine [extracellular] + Water [cytoplasm] -> ADP [cytoplasm] + Glycyl-L-asparagine [cytoplasm] + proton [cytoplasm] + hydrogenphosphate [cytoplasm]. Glycyl-L-asparagine transport via ABC system, encoded by FC32_RS01355 or FC32_RS01070 or FC32_RS01060 or FC32_RS01345 or FC32_RS01075 or FC32_RS01350 or FC32_RS07245 or FC32_RS01290 or FC32_RS01050 or FC32_RS06410 or FC32_RS01335 or FC32_RS06415.
- ATP [cytoplasm] + Glycyl-L-aspartate [extracellular] + Water [cytoplasm] -> ADP [cytoplasm] + Glycyl-L-aspartate [cytoplasm] + proton [cytoplasm] + hydrogenphosphate [cytoplasm]. Glycyl-L-aspartate transport via ABC system, encoded by FC32_RS01070 or FC32_RS01355 or FC32_RS01060 or FC32_RS01345 or FC32_RS01075 or FC32_RS01350 or FC32_RS06415 or FC32_RS01335 or FC32_RS06410 or FC32_RS01050 or FC32_RS01290 or FC32_RS07245.
- ATP [cytoplasm] + glycine betaine [extracellular] + Water [cytoplasm] -> ADP [cytoplasm] + glycine betaine [cytoplasm] + proton [cytoplasm] + hydrogenphosphate [cytoplasm]. Glycine betaine transport via ABC system, encoded by (unknown gene and FC32_RS04575 and FC32_RS04580) or FC32_RS00890 or FC32_RS00885 or FC32_RS04580.
- Glycerol 3-phosphate [extracellular] + proton [extracellular] <-> Glycerol 3-phosphate [cytoplasm] + proton [cytoplasm]. glycerol-3-phosphate transport in via proton symport, encoded by FC32_RS02160.
- ATP [cytoplasm] + Gly-Cys [extracellular] + Water [cytoplasm] -> ADP [cytoplasm] + Gly-Cys [cytoplasm] + proton [cytoplasm] + hydrogenphosphate [cytoplasm]. Gly-Cys ABC transporter, encoded by FC32_RS01355 or FC32_RS01070 or FC32_RS01345 or FC32_RS01060 or FC32_RS01350 or FC32_RS01075 or FC32_RS07245 or FC32_RS01290 or FC32_RS06415 or FC32_RS01335 or FC32_RS06410 or FC32_RS01050.
- Glycerol [cytoplasm] <-> Glycerol [extracellular]. Glycerol Transport via Channel, encoded by FC32_RS02720 or FC32_RS05155.
- ATP [cytoplasm] + Glycyl-L-glutamine [extracellular] + Water [cytoplasm] -> ADP [cytoplasm] + Glycyl-L-glutamine [cytoplasm] + proton [cytoplasm] + hydrogenphosphate [cytoplasm]. Glycyl-L-glutamine transport via ABC system, encoded by FC32_RS01355 or FC32_RS01070 or FC32_RS01060 or FC32_RS01345 or FC32_RS01350 or FC32_RS01075 or FC32_RS01290 or FC32_RS07245 or FC32_RS06410 or FC32_RS01050 or FC32_RS01335 or FC32_RS06415.
- ATP [cytoplasm] + Glycyl-L-glutamate [extracellular] + Water [cytoplasm] -> ADP [cytoplasm] + Glycyl-L-glutamate [cytoplasm] + proton [cytoplasm] + hydrogenphosphate [cytoplasm]. Glycyl-L-glutamate transport via ABC system, encoded by FC32_RS01070 or FC32_RS01355 or FC32_RS01060 or FC32_RS01345 or FC32_RS01350 or FC32_RS01075 or FC32_RS01290 or FC32_RS07245 or FC32_RS06415 or FC32_RS01335 or FC32_RS01050 or FC32_RS06410.
- Glycylleucine [extracellular] + proton [extracellular] -> Glycylleucine [cytoplasm] + proton [cytoplasm]. Transport of Glycylleucine by the Apical Pept1 Amino Acid Transporters, encoded by FC32_RS01070 or FC32_RS01355 or FC32_RS01060 or FC32_RS01345 or FC32_RS01350 or FC32_RS01075 or FC32_RS06410 or FC32_RS01050 or FC32_RS06415 or FC32_RS01335 or FC32_RS07245 or FC32_RS01290.
- ATP [cytoplasm] + Glycyl-L-methionine [extracellular] + Water [cytoplasm] -> ADP [cytoplasm] + Glycyl-L-methionine [cytoplasm] + proton [cytoplasm] + hydrogenphosphate [cytoplasm]. Glycyl-L-methionine transport via ABC system, encoded by FC32_RS01070 or FC32_RS01355 or FC32_RS01345 or FC32_RS01060 or FC32_RS01075 or FC32_RS01350 or FC32_RS06415 or FC32_RS01335 or FC32_RS06410 or FC32_RS01050 or FC32_RS01290 or FC32_RS07245.
- ATP [cytoplasm] + Glycylphenylalanine [extracellular] + Water [cytoplasm] -> ADP [cytoplasm] + Glycylphenylalanine [cytoplasm] + proton [cytoplasm] + hydrogenphosphate [cytoplasm]. Glycyl-L-phenylalanine transport via ABC system, encoded by FC32_RS01070 or FC32_RS01355 or FC32_RS01060 or FC32_RS01345 or FC32_RS01350 or FC32_RS01075 or FC32_RS07245 or FC32_RS01290 or FC32_RS01335 or FC32_RS06415 or FC32_RS06410 or FC32_RS01050.
- ATP [cytoplasm] + Glycylproline [extracellular] + Water [cytoplasm] -> ADP [cytoplasm] + Glycylproline [cytoplasm] + proton [cytoplasm] + hydrogenphosphate [cytoplasm]. Glycyl-L-proline transport via ABC system, encoded by FC32_RS01070 or FC32_RS01355 or FC32_RS01345 or FC32_RS01060 or FC32_RS01350 or FC32_RS01075 or FC32_RS06415 or FC32_RS01335 or FC32_RS01050 or FC32_RS06410 or FC32_RS01290 or FC32_RS07245.
- ATP [cytoplasm] + Glycyl-L-tyrosine [extracellular] + Water [cytoplasm] -> ADP [cytoplasm] + Glycyl-L-tyrosine [cytoplasm] + proton [cytoplasm] + hydrogenphosphate [cytoplasm]. Glycyl-L-tyrosine transport via ABC system, encoded by FC32_RS01355 or FC32_RS01070 or FC32_RS01345 or FC32_RS01060 or FC32_RS01075 or FC32_RS01350 or FC32_RS01290 or FC32_RS07245 or FC32_RS06410 or FC32_RS01050 or FC32_RS01335 or FC32_RS06415.
- Glycine [extracellular] + proton [extracellular] <-> Glycine [cytoplasm] + proton [cytoplasm]. Glycine Reversible Transport via Proton Symport, encoded by FC32_RS10185 or FC32_RS02630.
- Water [extracellular] <-> Water [cytoplasm]. H2O Transport via Diffusion, no gene assigned.
- ATP [cytoplasm] + Water [cytoplasm] + Protoheme [extracellular] -> ADP [cytoplasm] + proton [cytoplasm] + Protoheme [cytoplasm] + hydrogenphosphate [cytoplasm]. Heme transport via ABC system (EC 3.6.3.41), no gene assigned.
- ATP [cytoplasm] + Water [cytoplasm] + hexanesulfonate [extracellular] -> ADP [cytoplasm] + proton [cytoplasm] + hexanesulfonate [cytoplasm] + hydrogenphosphate [cytoplasm]. hexanesulfonate transport via ABC system, encoded by FC32_RS01145 and FC32_RS01140 and FC32_RS01150.
- ATP [cytoplasm] + Water [cytoplasm] + Hg2+ [cytoplasm] -> ADP [cytoplasm] + proton [cytoplasm] + Hg2+ [extracellular] + hydrogenphosphate [cytoplasm]. Mercury (Hg+2) ABC transporter, encoded by FC32_RS00875 or FC32_RS03900 or FC32_RS01925 or FC32_RS00120.
- proton [extracellular] + L-histidine [extracellular] <-> proton [cytoplasm] + L-histidine [cytoplasm]. L-histidine reversible transport via proton symport, no gene assigned.
- Hypoxanthine [extracellular] <-> Hypoxanthine [cytoplasm]. Hypoxanthine Transport, encoded by FC32_RS00440 or FC32_RS01370.
- proton [extracellular] + L-isoleucine [extracellular] <-> proton [cytoplasm] + L-isoleucine [cytoplasm]. L-isoleucine reversible transport via proton symport, encoded by FC32_RS01080 or FC32_RS05925 or FC32_RS00880.
- ATP [cytoplasm] + Water [cytoplasm] + Isethionic acid [extracellular] -> ADP [cytoplasm] + proton [cytoplasm] + Isethionic acid [cytoplasm] + hydrogenphosphate [cytoplasm]. isethionate transport via ABC system, encoded by FC32_RS01150 and FC32_RS01140 and FC32_RS01145.
- ATP [cytoplasm] + Water [cytoplasm] + Lactose [extracellular] -> ADP [cytoplasm] + proton [cytoplasm] + Lactose [cytoplasm] + hydrogenphosphate [cytoplasm]. lactose transport via ABC system (import), no gene assigned.
- L-cysteate(1-) [extracellular] + ATP [cytoplasm] + Water [cytoplasm] -> L-cysteate(1-) [cytoplasm] + ADP [cytoplasm] + proton [cytoplasm] + hydrogenphosphate [cytoplasm]. L-cysteate transport via ABC system, encoded by FC32_RS01140 and FC32_RS01145 and FC32_RS01150.
- proton [extracellular] + L-leucine [extracellular] <-> proton [cytoplasm] + L-leucine [cytoplasm]. L-leucine reversible transport via proton symport, encoded by FC32_RS01080 or FC32_RS05925 or FC32_RS00880.
- proton [extracellular] + L-lactate [extracellular] <-> proton [cytoplasm] + L-lactate [cytoplasm]. L-Lactate Reversible Transport via Proton Symport, no gene assigned.
- Maltose [extracellular] + Phosphoenolpyruvate [cytoplasm] -> Maltose 6-phosphate [cytoplasm] + Pyruvate [cytoplasm]. maltose transport via PEP:Pyr PTS, encoded by unknown gene and FC32_RS02585 and FC32_RS03340 and FC32_RS02585.
- ATP [cytoplasm] + Water [cytoplasm] + mannotriose (beta-1,4) [extracellular] -> ADP [cytoplasm] + proton [cytoplasm] + mannotriose (beta-1,4) [cytoplasm] + hydrogenphosphate [cytoplasm]. mannotriose transport via ABC transporter, no gene assigned.
- ATP [cytoplasm] + Water [cytoplasm] + D-Mannose [extracellular] -> ADP [cytoplasm] + proton [cytoplasm] + D-Mannose [cytoplasm] + hydrogenphosphate [cytoplasm]. mannose transport via ABC transporter, no gene assigned.
- D-Mannose [extracellular] + Phosphoenolpyruvate [cytoplasm] -> D-Mannose 6-phosphate [cytoplasm] + Pyruvate [cytoplasm]. D-mannose transport via PEP:Pyr PTS, encoded by FC32_RS00725 or ((FC32_RS00745 or FC32_RS00740 or FC32_RS00735) and FC32_RS00730 and FC32_RS03340 and (FC32_RS00735 or FC32_RS00745 or FC32_RS00740) and unknown gene).
- ATP [cytoplasm] + Water [cytoplasm] + Melibiose [extracellular] -> ADP [cytoplasm] + proton [cytoplasm] + Melibiose [cytoplasm] + hydrogenphosphate [cytoplasm]. melibiose transport via ABC system (import), no gene assigned.
- ATP [cytoplasm] + Water [cytoplasm] + L-methionyl-L-alanine [extracellular] -> ADP [cytoplasm] + proton [cytoplasm] + L-methionyl-L-alanine [cytoplasm] + hydrogenphosphate [cytoplasm]. L-methionyl-L-alanine transport via ABC system, encoded by FC32_RS01355 or FC32_RS01070 or FC32_RS01060 or FC32_RS01345 or FC32_RS01350 or FC32_RS01075 or FC32_RS01290 or FC32_RS07245 or FC32_RS01050 or FC32_RS06410 or FC32_RS01335 or FC32_RS06415.
- ATP [cytoplasm] + Water [cytoplasm] + D-Methionine [extracellular] -> ADP [cytoplasm] + proton [cytoplasm] + D-Methionine [cytoplasm] + hydrogenphosphate [cytoplasm]. D-methionine transport via ABC system, encoded by (FC32_RS03555 or FC32_RS06810) and unknown gene and (FC32_RS06805 or FC32_RS03560).
- ATP [cytoplasm] + Water [cytoplasm] + L-Methionine Sulfoxide [extracellular] -> ADP [cytoplasm] + proton [cytoplasm] + L-Methionine Sulfoxide [cytoplasm] + hydrogenphosphate [cytoplasm]. L-methionine S-oxide transport via ABC system, encoded by (FC32_RS03560 or FC32_RS06805) and unknown gene and (FC32_RS06810 or FC32_RS03555).
- ATP [cytoplasm] + Water [cytoplasm] + L-methionine-R-sulfoxide [extracellular] -> ADP [cytoplasm] + proton [cytoplasm] + L-methionine-R-sulfoxide [cytoplasm] + hydrogenphosphate [cytoplasm]. L-methionine R-oxide transport via ABC system, encoded by (FC32_RS03560 or FC32_RS06805) and (FC32_RS03555 or FC32_RS06810) and unknown gene.
- ATP [cytoplasm] + Water [cytoplasm] + L-methionine [extracellular] -> ADP [cytoplasm] + proton [cytoplasm] + L-methionine [cytoplasm] + hydrogenphosphate [cytoplasm]. L-methionine transport via ABC system, encoded by unknown gene and (FC32_RS06810 or FC32_RS03555) and (FC32_RS06805 or FC32_RS03560).
- ATP [cytoplasm] + Water [cytoplasm] + magnesium [extracellular] -> ADP [cytoplasm] + proton [cytoplasm] + magnesium [cytoplasm] + hydrogenphosphate [cytoplasm]. magnesium transport via ABC system (EC 3.6.3.2), no gene assigned.
- Menaquinone 7 [extracellular] -> Menaquinone 7 [cytoplasm]. Menaquinone secretion (menaquinone 7), no gene assigned.
- D-Mannitol [extracellular] + Phosphoenolpyruvate [cytoplasm] -> D-Mannitol 1-phosphate [cytoplasm] + Pyruvate [cytoplasm]. mannitol transport via PEP:Pyr PTS, encoded by unknown genes and FC32_RS03340 and unknown genes.
- proton [extracellular] + Mn2+ [extracellular] -> proton [cytoplasm] + Mn2+ [cytoplasm]. manganese transport in via proton symport, encoded by FC32_RS07600.
- ATP [cytoplasm] + Water [cytoplasm] + 3-(n-Morpholino)Propanesulfonic Acid [extracellular] -> ADP [cytoplasm] + proton [cytoplasm] + 3-(n-Morpholino)Propanesulfonic Acid [cytoplasm] + hydrogenphosphate [cytoplasm]. MOPS transport via ABC system, encoded by FC32_RS01150 and FC32_RS01140 and FC32_RS01145.
- ATP [cytoplasm] + Water [cytoplasm] + methanesulfonate [extracellular] -> ADP [cytoplasm] + proton [cytoplasm] + methanesulfonate [cytoplasm] + hydrogenphosphate [cytoplasm]. methanesulfonate transport via ABC system (periplasm), encoded by FC32_RS01150 and FC32_RS01140 and FC32_RS01145.
- proton [cytoplasm] + Nicotinate [cytoplasm] <-> proton [extracellular] + Nicotinate [extracellular]. Nicotinic acid transport by proton symport reversible, no gene assigned.
- proton [extracellular] + Sodium [cytoplasm] <-> proton [cytoplasm] + Sodium [extracellular]. Sodium Proton Antiporter (H:Na Is 1:1), encoded by FC32_RS00820 or FC32_RS07380 or FC32_RS01295 or (unknown gene and (FC32_RS07380 or FC32_RS00820 or FC32_RS01295)).
- Ammonium [extracellular] <-> Ammonium [cytoplasm]. Transport of Ammonium ion (EC 3.2.1.18), no gene assigned.
- NMN [extracellular] -> NMN [cytoplasm]. NMN permease, encoded by FC32_RS01805.
- O2 [extracellular] -> O2 [cytoplasm]. O2 transport in via diffusion, no gene assigned.
- proton [extracellular] + octadecanoate (n-C18:0) [extracellular] -> proton [cytoplasm] + octadecanoate (n-C18:0) [cytoplasm]. Octadecanoate transport via proton symport, no gene assigned.
- ATP [cytoplasm] + Water [cytoplasm] + Lead [cytoplasm] -> ADP [cytoplasm] + proton [cytoplasm] + Lead [extracellular] + hydrogenphosphate [cytoplasm]. Lead (Pb+2) ABC transporter, encoded by FC32_RS00875 or FC32_RS01925 or FC32_RS03900 or FC32_RS00120.
- proton [extracellular] + L-phenylalanine [extracellular] <-> proton [cytoplasm] + L-phenylalanine [cytoplasm]. L-phenylalanine reversible transport via proton symport, no gene assigned.
- ATP [cytoplasm] + Water [cytoplasm] + hydrogenphosphate [extracellular] -> ADP [cytoplasm] + proton [cytoplasm] + 2 hydrogenphosphate [cytoplasm]. phosphate transport via ABC system (EC 3.6.3.27), encoded by (FC32_RS02790 or FC32_RS02785) and FC32_RS02805 and FC32_RS02795 and FC32_RS02800.
- ATP [cytoplasm] + Water [cytoplasm] + (R)-Pantothenate [extracellular] -> ADP [cytoplasm] + proton [cytoplasm] + hydrogenphosphate [cytoplasm] + (R)-Pantothenate [cytoplasm]. Pantothenate transport via ECF transporter, no gene assigned.
- L-proline [extracellular] <-> L-proline [cytoplasm]. Transport of Proline via Pat4, encoded by FC32_RS05890.
- ATP [cytoplasm] + Water [cytoplasm] + L-proline [extracellular] -> ADP [cytoplasm] + proton [cytoplasm] + hydrogenphosphate [cytoplasm] + L-proline [cytoplasm]. L-proline transport via ABC system, encoded by FC32_RS00890 or FC32_RS00885.
- proton [extracellular] + L-proline [extracellular] -> proton [cytoplasm] + L-proline [cytoplasm]. L proline transport in via proton symport, encoded by FC32_RS05890.
- ATP [cytoplasm] + Water [cytoplasm] + Putrescine [extracellular] -> ADP [cytoplasm] + proton [cytoplasm] + hydrogenphosphate [cytoplasm] + Putrescine [cytoplasm]. Putrescine-ABC transport (EC 3.6.3.31), encoded by unknown gene and FC32_RS00795 and unknown genes and FC32_RS00785 and FC32_RS00790 and FC32_RS00780.
- ATP [cytoplasm] + Water [cytoplasm] + Raffinose [extracellular] -> ADP [cytoplasm] + proton [cytoplasm] + hydrogenphosphate [cytoplasm] + Raffinose [cytoplasm]. raffinose transport via ABC system (import), no gene assigned.
- proton [extracellular] + Riboflavin [extracellular] <-> proton [cytoplasm] + Riboflavin [cytoplasm]. riboflavin transport in via proton symport reversible, encoded by FC32_RS07595.
- Phosphoenolpyruvate [cytoplasm] + Salicin [extracellular] -> Pyruvate [cytoplasm] + Salicin 6-phosphate [cytoplasm]. salicin transport via PEP:Pyr PTS, encoded by FC32_RS01730 and FC32_RS01730 and FC32_RS01730 and FC32_RS03340 and unknown gene.
- Phosphoenolpyruvate [cytoplasm] + D-glucitol [extracellular] -> Pyruvate [cytoplasm] + D-Sorbitol 6-phosphate [cytoplasm]. D sorbitol transport via PEPPyr PTS, encoded by unknown genes and FC32_RS03340 and unknown genes.
- proton [extracellular] + L-serine [extracellular] <-> proton [cytoplasm] + L-serine [cytoplasm]. L-serine reversible transport via proton symport, encoded by FC32_RS10185 or FC32_RS02630.
- ATP [cytoplasm] + Water [cytoplasm] + Siroheme [extracellular] -> ADP [cytoplasm] + proton [cytoplasm] + hydrogenphosphate [cytoplasm] + Siroheme [cytoplasm]. Siroheme transport via ABC system, no gene assigned.
- proton [extracellular] + sulfate [extracellular] <-> proton [cytoplasm] + sulfate [cytoplasm]. sulfate transport in via proton symport, no gene assigned.
- ATP [cytoplasm] + Water [cytoplasm] + Spermidine [extracellular] -> ADP [cytoplasm] + proton [cytoplasm] + hydrogenphosphate [cytoplasm] + Spermidine [cytoplasm]. spermidine transport via ABC system (EC 3.6.3.31), encoded by unknown gene and FC32_RS00795 and unknown genes and FC32_RS00780 and FC32_RS00785 and FC32_RS00790.
- ATP [cytoplasm] + Water [cytoplasm] + Stachyose [extracellular] -> ADP [cytoplasm] + proton [cytoplasm] + hydrogenphosphate [cytoplasm] + Stachyose [cytoplasm]. stachyose transport via ABC system (import), no gene assigned.
- proton [extracellular] + Succinate [extracellular] <-> proton [cytoplasm] + Succinate [cytoplasm]. succinate transport via proton symport, no gene assigned.
- Phosphoenolpyruvate [cytoplasm] + Sucrose [extracellular] -> Pyruvate [cytoplasm] + Sucrose 6-phosphate [cytoplasm]. sucrose transport via PEP:Pyr PTS (EC 2.7.1.69), encoded by FC32_RS02565 and FC32_RS03340 and FC32_RS02565 and unknown gene.
- ATP [cytoplasm] + Water [cytoplasm] + sulfoacetate [extracellular] -> ADP [cytoplasm] + proton [cytoplasm] + hydrogenphosphate [cytoplasm] + sulfoacetate [cytoplasm]. sulfoacetate transport via ABC system, encoded by FC32_RS01150 and FC32_RS01140 and FC32_RS01145.
- ATP [cytoplasm] + Water [cytoplasm] + Taurine [extracellular] -> ADP [cytoplasm] + proton [cytoplasm] + hydrogenphosphate [cytoplasm] + Taurine [cytoplasm]. taurine transport via ABC system (EC 3.6.3.36), encoded by FC32_RS01145 and FC32_RS01140 and FC32_RS01150.
- ATP [cytoplasm] + Water [cytoplasm] + Thiamin [extracellular] -> ADP [cytoplasm] + proton [cytoplasm] + hydrogenphosphate [cytoplasm] + Thiamin [cytoplasm]. thiamine transport via ABC system, encoded by FC32_RS01895 and unknown gene and FC32_RS01890.
- Phosphoenolpyruvate [cytoplasm] + Trehalose [extracellular] -> Pyruvate [cytoplasm] + alpha,alpha-Trehalose 6-phosphate [cytoplasm]. trehalose transport via PEP:Pyr PTS (EC 2.7.1.69), encoded by FC32_RS03340 and FC32_RS03865 and FC32_RS03865 and unknown gene.
- proton [extracellular] + L-tryptophan [extracellular] <-> proton [cytoplasm] + L-tryptophan [cytoplasm]. L-tryptophan reversible transport via proton symport, no gene assigned.
- proton [extracellular] + tetradecanoate (n-C14:0) [extracellular] -> proton [cytoplasm] + tetradecanoate (n-C14:0) [cytoplasm]. Tetradecanoate transport via proton symport, no gene assigned.
- proton [extracellular] + L-tyrosine [extracellular] <-> proton [cytoplasm] + L-tyrosine [cytoplasm]. L-tyrosine reversible transport via proton symport, no gene assigned.
- proton [extracellular] + uracil [extracellular] -> proton [cytoplasm] + uracil [cytoplasm]. uracil transport in via proton symport, encoded by FC32_RS08175.
- proton [extracellular] + L-valine [extracellular] <-> proton [cytoplasm] + L-valine [cytoplasm]. L-valine reversible transport via proton symport, encoded by FC32_RS00880 or FC32_RS05925 or FC32_RS01080.
- proton [extracellular] + Xanthine [extracellular] -> proton [cytoplasm] + Xanthine [cytoplasm]. xanthine transport in via proton symport, encoded by FC32_RS05560.
- ATP [cytoplasm] + Water [cytoplasm] + Zinc [extracellular] -> ADP [cytoplasm] + proton [cytoplasm] + hydrogenphosphate [cytoplasm] + Zinc [cytoplasm]. zinc transport via ABC system (EC 3.6.3.5), encoded by FC32_RS02485 and FC32_RS02480 and FC32_RS02475.
- L-glutamate [extracellular] + Sodium [extracellular] -> L-glutamate [cytoplasm] + Sodium [cytoplasm]. Major Facilitator (Mfs) Tcdb:2.A.18.6.3, encoded by FC32_RS08235.
- Chloride [extracellular] <-> Chloride [cytoplasm]. Major Facilitator(MFS) TCDB:2.A.1.14.6, no gene assigned.
- ATP [cytoplasm] + Cu2+ [extracellular] + Water [cytoplasm] -> ADP [cytoplasm] + Cu2+ [cytoplasm] + proton [cytoplasm] + hydrogenphosphate [cytoplasm]. Copper transport via ABC system (EC 3.6.3.4), encoded by FC32_RS00875 or FC32_RS03900 or FC32_RS01925 or FC32_RS00120.
- ATP [cytoplasm] + Cu2+ [cytoplasm] + Water [cytoplasm] -> ADP [cytoplasm] + Cu2+ [extracellular] + proton [cytoplasm] + hydrogenphosphate [cytoplasm]. Copper export via ATPase (EC 3.6.3, 3.6.3.4), encoded by FC32_RS00120 or FC32_RS03900 or FC32_RS01925 or FC32_RS00875.
- potassium [extracellular] <-> potassium [cytoplasm]. potassium transport via uniport reversible (facilitated diffusion), no gene assigned.
- proton [extracellular] + potassium [cytoplasm] -> proton [cytoplasm] + potassium [extracellular]. potassium proton antiporter irreversible, encoded by FC32_RS01450 or FC32_RS07090.
- proton [extracellular] + L-lysine [extracellular] <-> proton [cytoplasm] + L-lysine [cytoplasm]. L-lysine reversible transport via proton symport, encoded by FC32_RS01545.
- proton [extracellular] + L-lysine [cytoplasm] -> proton [cytoplasm] + L-lysine [extracellular]. L-lysine transport out via proton antiport (cytoplasm to extracellular), encoded by FC32_RS00835.
- ATP [cytoplasm] + Water [cytoplasm] + D-ribose [cytoplasm] -> ADP [cytoplasm] + proton [cytoplasm] + hydrogenphosphate [cytoplasm] + D-ribose [extracellular]. D-ribose transport out via ABC system, encoded by unknown gene and FC32_RS00770 and unknown genes.
- ATP [cytoplasm] + Water [cytoplasm] + D-ribose [extracellular] -> ADP [cytoplasm] + proton [cytoplasm] + hydrogenphosphate [cytoplasm] + D-ribose [cytoplasm]. D-ribose transport via ABC system (EC 3.6.3.17), encoded by (unknown gene and FC32_RS00770 and unknown genes or FC32_RS00765.

Genes: FC32_RS03340, FC32_RS01355, FC32_RS01070, FC32_RS01345, FC32_RS01060, FC32_RS01075, FC32_RS01350, FC32_RS01050, FC32_RS06410, FC32_RS06415, FC32_RS01335, FC32_RS01290, FC32_RS07245, FC32_RS01730, FC32_RS04580, FC32_RS04575, FC32_RS08115, FC32_RS01150, FC32_RS01140, FC32_RS01145, FC32_RS00875, FC32_RS00120, FC32_RS01925, FC32_RS03900, FC32_RS06845, FC32_RS06855, FC32_RS01375, FC32_RS06840, FC32_RS10185, FC32_RS02630, FC32_RS00770, FC32_RS02910, FC32_RS00215, FC32_RS07745, FC32_RS03995, FC32_RS07735, FC32_RS02585, FC32_RS00295, FC32_RS09840, FC32_RS08235, FC32_RS00890, FC32_RS00885, FC32_RS02160, FC32_RS02720, FC32_RS05155, FC32_RS00440, FC32_RS01370, FC32_RS01080, FC32_RS05925, FC32_RS00880, FC32_RS01450, FC32_RS07090, FC32_RS01545, FC32_RS00835, FC32_RS00725, FC32_RS00745, FC32_RS00740, FC32_RS00735, FC32_RS00730, FC32_RS03555, FC32_RS06810, FC32_RS06805, FC32_RS03560, FC32_RS07600, FC32_RS00820, FC32_RS07380, FC32_RS01295, FC32_RS01805, FC32_RS02790, FC32_RS02785, FC32_RS02805, FC32_RS02795, FC32_RS02800, FC32_RS05890, FC32_RS00795, FC32_RS00785, FC32_RS00790, FC32_RS00780, FC32_RS07595, FC32_RS00765, FC32_RS02565, FC32_RS01895, FC32_RS01890, FC32_RS03865, FC32_RS08175, FC32_RS05560, FC32_RS02485, FC32_RS02480, FC32_RS02475